MapMan bin: Vesicle trafficking > post-Golgi trafficking > vesicle tethering > HOPS/CORVET tethering complexes > component VPS16/VCL1
Species: Acer truncatum
Database: MapMan bin assignment (PLAZA 5.0)
Identifier: 22.3.4.9.2
Parent bin: Vesicle trafficking > post-Golgi trafficking > vesicle tethering > HOPS/CORVET tethering complexes

Genes assigned to this bin (1):
- Atru.chr6.2055
